Pathway: D-Amino acid metabolism - Tenacibaculum mesophilum
KEGG pathway tmp00470
Organism: Tenacibaculum mesophilum (Prokaryotes > Bacteria > Bacteroidota > Tenacibaculum)
The steps and any description are KEGG's general ones. This genome's genes are matched to them by orthology.
Only part of this genome's gene assignments is listed here.
Class: Metabolism > Metabolism of other amino acids

Hydroxyproline degradation, trans-4-hydroxy-L-proline => 2-oxoglutarate (module M00948, partly present):
1. Hydroxyproline <=> cis-4-Hydroxy-D-proline (R03296, EC 5.1.1.8). Catalysed by 4-hydroxyproline epimerase: F9Y86_10285.
2. cis-4-Hydroxy-D-proline => 1-Pyrroline-4-hydroxy-2-carboxylate. Reaction R11428.
3. 1-Pyrroline-4-hydroxy-2-carboxylate => 2,5-Dioxopentanoate. 1-Pyrroline-4-hydroxy-2-carboxylate + H2O <=> 2,5-Dioxopentanoate + Ammonia (R02280, EC 3.5.4.22). Catalysed by 1-pyrroline-4-hydroxy-2-carboxylate deaminase: F9Y86_10295.
4. 2,5-Dioxopentanoate => 2-Oxoglutarate. 2,5-Dioxopentanoate + NADP+ + H2O <=> 2-Oxoglutarate + NADPH + H+ (R00264, EC 1.2.1.26). Catalysed by 2,5-dioxopentanoate dehydrogenase: F9Y86_10290.

Further reactions:
  L-Alanine <=> D-Alanine (R00401, EC 5.1.1.1). Catalysed by alanine racemase: alr (F9Y86_08815), alr (F9Y86_10250).
  D-Alanine => D-Alanyl-D-alanine. ATP + 2 D-Alanine <=> ADP + Orthophosphate + D-Alanyl-D-alanine (R01150, EC 6.3.2.4). Catalysed by D-alanine-D-alanine ligase: F9Y86_14305.
  L-Aspartate <=> D-Aspartate (R00491, EC 5.1.1.13). Catalysed by aspartate racemase: F9Y86_11070.
  D-Glutamine => D-Glutamate. D-Glutamine + H2O <=> D-Glutamate + Ammonia (R01579, EC 3.5.1.2). Catalysed by glutaminase: F9Y86_06245.
  D-Glutamate => UDP-N-acetylmuramoyl-L-alanyl-D-glutamate. ATP + UDP-N-acetylmuramoyl-L-alanine + D-Glutamate <=> ADP + Orthophosphate + UDP-N-acetylmuramoyl-L-alanyl-D-glutamate (R02783, EC 6.3.2.9). Catalysed by UDP-N-acetylmuramoylalanine--D-glutamate ligase: murD (F9Y86_05495).
  L-Glutamate <=> D-Glutamate (R00260, EC 5.1.1.3). Catalysed by glutamate racemase: murI (F9Y86_10310).
  L-Ornithine <=> D-Ornithine (R00672, EC 5.1.1.12). Catalysed by ornithine racemase: F9Y86_10255.
  D-Phenylalanine => Phenylpyruvate. D-Phenylalanine + H2O + Quinone <=> Phenylpyruvate + Ammonia + Hydroquinone (R01374, EC 1.4.5.1). Catalysed by D-amino-acid dehydrogenase: F9Y86_10280.
  L-Proline <=> D-Proline (R01255, EC 5.1.1.4). Catalysed by proline racemase: F9Y86_10270.
  LL-2,6-Diaminoheptanedioate <=> meso-2,6-Diaminoheptanedioate (R02735, EC 5.1.1.7). Catalysed by diaminopimelate epimerase: F9Y86_13365.
  meso-2,6-Diaminoheptanedioate => L-Lysine. meso-2,6-Diaminoheptanedioate <=> L-Lysine + CO2 (R00451, EC 4.1.1.20). Catalysed by diaminopimelate decarboxylase: lysA (F9Y86_00770).
